EMBL GEMs Clostridium carboxidivorans P7: Cysteine Metabolism
Organism: Clostridium carboxidivorans P7
12 reactions and 20 genes.
The model file names no subsystems; reactions are grouped by the subsystem or pathway that their identifiers have in BiGG, VMH, KEGG or MetaCyc, so a group may be only a fragment of its pathway.

- Cys-Gly + H2O → L-Cysteine + Glycine in the cytosol. Alanyl aminopeptidase (cys-gly) (EC 3.4.13.18), encoded by WP_007063274.1 or WP_007063739.1.
- O-Acetyl-L-serine + Reduced thioredoxin + Thiosulfate ⇌ Acetate + L-Cysteine + H+ + Sulfite + Oxidized thioredoxin in the cytosol. Cysteine synthase  Thiosulfate (EC 2.5.1.47, 2.5.1.49, 4.2.99.8), no gene assigned.
- L-Cysteine + H2O → Hydrogen sulfide + Ammonium + Pyruvate in the cytosol. Cysteine Desulfhydrase (EC 4.4.1.8), encoded by WP_007061010.1 or WP_007063871.1.
- O-Acetyl-L-serine + Hydrogen sulfide → Acetate + L-Cysteine + H+ in the cytosol. Cysteine synthase (EC 2.5.1.65), encoded by WP_007061011.1 or WP_007063066.1.
- L-Cysteine → L-Alanine + Sulfur in the cytosol. Cysteine desulfurase, encoded by WP_007060652.1.
- ATP + GTP + H2O + Sulfate → Adenosine 5'-phosphosulfate + GDP + Phosphate + Diphosphate in the cytosol. Sulfate adenyltransferase (EC 2.7.7.4), encoded by WP_048030358.1 or (WP_007059323.1 and WP_007059408.1).
- Adenosine 5'-phosphosulfate + ATP → ADP + H+ + 3'-Phosphoadenylyl sulfate in the cytosol. Adenylyl-sulfate kinase (EC 2.7.1.25), encoded by WP_007059400.1 or WP_007062529.1.
- 3'-Phosphoadenylyl sulfate + Reduced thioredoxin → 2 H+ + Adenosine 3',5'-bisphosphate + Sulfite + Oxidized thioredoxin in the cytosol. Phosphoadenylyl-sulfate reductase (thioredoxin) (EC 1.8.4.8), encoded by WP_007062624.1 or WP_007064248.1.
- H2O + Adenosine 3',5'-bisphosphate → AMP + Phosphate in the cytosol. 3',5'-bisphosphate nucleotidase (EC 3.1.3.7), encoded by WP_007059185.1 or WP_007059407.1.
- Glutaredoxin (reduced) + 3'-Phosphoadenylyl sulfate → Glutaredoxin (oxidized) + 2 H+ + Adenosine 3',5'-bisphosphate + Sulfite in the cytosol. Phosphoadenylyl-sulfate reductase (glutaredoxin) (EC 1.8.4.8), encoded by WP_007063702.1.
- Acetyl-CoA + L-Serine ⇌ O-Acetyl-L-serine + Coenzyme A in the cytosol. Serine O-acetyltransferase (EC 2.3.1.30), encoded by WP_007063065.1.
- O-Acetyl-L-serine + Thiosulfate → Acetate + S-Sulfo-L-cysteine in the cytosol. O-acetyl-L-serine sulfhydrylase (EC 2.5.1.47), encoded by WP_007059552.1 or WP_007063615.1.

Genes: WP_007059400.1, WP_007062529.1, WP_007063274.1, WP_007063739.1, WP_007059185.1, WP_007059407.1, WP_007061010.1, WP_007063871.1, WP_007060652.1, WP_007061011.1, WP_007063066.1, WP_007062624.1, WP_007064248.1, WP_007063702.1, WP_048030358.1, WP_007059323.1, WP_007059408.1, WP_007063065.1, WP_007059552.1, WP_007063615.1